Path2Models BMID000000141765: alpha-Linolenic acid metabolism
Organism: Pseudoalteromonas sp. (strain SM9913)
12 reactions and 12 genes.
The model assigns no subsystems; reactions are grouped by the KEGG pathway of their KEGG reaction, so a group may be only a fragment of its pathway. Arrows are two-way because the pipeline did not curate directions.

reaction | equation | compartment | EC | gene rule | PMID
MNXR17658_i: R07899 | CoA + OPC4-3-ketoacyl-CoA <-> acetyl-CoA(4-) + jasmonoyl-CoA | intracellular | 2.3.1.16 | PSM_A1036 or MetaCyc_GH93_11_MONOMER or MetaCyc_GH93_1051_MONOMER | -
MNXR60559_i: R07902 | H2O + jasmonoyl-CoA <-> H(+) + CoA + (+)-7-iso-jasmonate | intracellular | 3.1.2.20, 3.2.1.- | MetaCyc_GH93_161_MONOMER | -
MNXR17654_i: R07895 | CoA + OPC6-3-ketoacyl-CoA <-> acetyl-CoA(4-) + OPC4-CoA | intracellular | 2.3.1.16 | PSM_A1036 or MetaCyc_GH93_11_MONOMER or MetaCyc_GH93_1051_MONOMER | -
MNXR17650_i: R07891 | CoA + OPC8-3-ketoacyl-CoA <-> acetyl-CoA(4-) + OPC6-CoA | intracellular | 2.3.1.16 | PSM_A1036 or MetaCyc_GH93_11_MONOMER or MetaCyc_GH93_1051_MONOMER | -
MNXR48832_i: R07859 | alpha-linolenate + 1-acylglycerophosphocholine <-> a 1,2-diacyl-sn-glycero-3-phosphocholine + H2O | intracellular | 3.1.1.4 | PSM_A0193 | -
MNXR60536_i: R07860 | 2-acylglycerophosphocholine + alpha-linolenate <-> a 1,2-diacyl-sn-glycero-3-phosphocholine + H2O | intracellular | 3.1.1.32 | PSM_A0193 | -
MNXR17656_i: R07897 | H2O + OPC4-trans-2-enoyl-CoA <-> OPC4-3-hydroxyacyl-CoA | intracellular | 4.2.1.17, 4.2.1.74 | MetaCyc_GH93_542_MONOMER or MetaCyc_GH93_1518_MONOMER or MetaCyc_GH93_1525_MONOMER or MetaCyc_GH93_1526_MONOMER or MetaCyc_GH93_2381_MONOMER | -
MNXR17657_i: R07898 | H(+) + NADH(2-) + OPC4-3-ketoacyl-CoA <-> OPC4-3-hydroxyacyl-CoA + NAD(+) | intracellular | 1.1.1.211, 1.1.1.35 | MetaCyc_GH93_12_MONOMER or MetaCyc_GH93_1052_MONOMER | -
MNXR17653_i: R07894 | H(+) + NADH(2-) + OPC6-3-ketoacyl-CoA <-> OPC6-3-hydroxyacyl-CoA + NAD(+) | intracellular | 1.1.1.211, 1.1.1.35 | MetaCyc_GH93_12_MONOMER or MetaCyc_GH93_1052_MONOMER | -
MNXR17652_i: R07893 | H2O + OPC6-trans-2-enoyl-CoA <-> OPC6-3-hydroxyacyl-CoA | intracellular | 4.2.1.17, 4.2.1.74 | MetaCyc_GH93_542_MONOMER or MetaCyc_GH93_1518_MONOMER or MetaCyc_GH93_1525_MONOMER or MetaCyc_GH93_1526_MONOMER or MetaCyc_GH93_2381_MONOMER | -
MNXR17649_i: R07890 | H(+) + NADH(2-) + OPC8-3-ketoacyl-CoA <-> OPC8-3-hydroxyacyl-CoA + NAD(+) | intracellular | 1.1.1.211, 1.1.1.35 | MetaCyc_GH93_12_MONOMER or MetaCyc_GH93_1052_MONOMER | -
MNXR17648_i: R07889 | H2O + OPC8-trans-2-enoyl-CoA <-> OPC8-3-hydroxyacyl-CoA | intracellular | 4.2.1.17, 4.2.1.74 | MetaCyc_GH93_542_MONOMER or MetaCyc_GH93_1518_MONOMER or MetaCyc_GH93_1525_MONOMER or MetaCyc_GH93_1526_MONOMER or MetaCyc_GH93_2381_MONOMER | -